Organism: Alitibacter langaaensis DSM 22999. Proteins placed by automatic annotation (unreviewed entries).

Sub-pathway: XMP from xanthine
Step 1 of 1: xanthine phosphoribosyltransferase (EC 2.4.2.22); hypoxanthine phosphoribosyltransferase (EC 2.4.2.8). Genes: gpt (C8D76_1068, A0A2U0T6F5)
  XMP + diphosphate = xanthine + 5-phospho-alpha-D-ribose 1-diphosphate [RHEA:10800]
  GMP + diphosphate = guanine + 5-phospho-alpha-D-ribose 1-diphosphate [RHEA:25424]
  IMP + diphosphate = hypoxanthine + 5-phospho-alpha-D-ribose 1-diphosphate [RHEA:17973]

Pathway: XMP biosynthesis via salvage pathway (purine metabolism) in Alitibacter langaaensis DSM 22999.
